A/V-type ATP synthase in Murdochiella vaginalis Marseille-P2341T

Genome GCF_900119705.1 (Tissierellia); 7 of 8 orthologous groups present.

- NtpA, Archaeal/vacuolar-type H+-ATPase catalytic subunit A/Vma1 (COG1155; EC 7.1.2.2): BN8034_RS03560 (WP_071705334.1, 591 aa), BN8034_RS05860 (WP_071705718.1, 594 aa)
- NtpB, Archaeal/vacuolar-type H+-ATPase subunit B/Vma2 (COG1156; EC 7.1.2.2): BN8034_RS03565 (WP_197675349.1, 496 aa), BN8034_RS05855 (WP_071705717.1, 455 aa)
- NtpI, Archaeal/vacuolar-type H+-ATPase subunit I/STV1 (COG1269; EC 7.1.2.2): BN8034_RS03535 (WP_071705329.1, 647 aa), BN8034_RS05880 (WP_147659385.1, 647 aa)
- NtpE, Archaeal/vacuolar-type H+-ATPase subunit E/Vma4 (COG1390; EC 7.1.2.2): BN8034_RS03545 (WP_071705331.1, 184 aa), BN8034_RS05865 (WP_071705719.1, 206 aa)
- NtpD, Archaeal/vacuolar-type H+-ATPase subunit D/Vma8 (COG1394; EC 7.1.2.2): BN8034_RS03570 (WP_071705335.1, 230 aa), BN8034_RS05850 (WP_071705716.1, 210 aa)
- NtpF, Archaeal/vacuolar-type H+-ATPase subunit F/Vma7 (COG1436; EC 7.1.2.2): BN8034_RS03555 (WP_071705333.1, 102 aa), BN8034_RS05870 (WP_071705720.1, 83 aa)
- NtpC, Archaeal/vacuolar-type H+-ATPase subunit C/Vma6 (COG1527; EC 7.1.2.2): BN8034_RS03550 (WP_157885031.1, 354 aa), BN8034_RS05885 (WP_071705723.1, 341 aa)
Not found in this genome: NtpH (COG2811)
